Organism: Floricoccus tropicus. Proteins placed by automatic annotation (unreviewed entries).

Member: phosphate propanoyltransferase (EC 2.3.1.222). Genes: BG261_09685 (A0A1E8GPF4)
  propanoyl-CoA + phosphate = propanoyl phosphate + CoA [RHEA:28046]

Pathway: 1,2-propanediol degradation (polyol metabolism) in Floricoccus tropicus.
